Peroxisomal fatty acid beta-oxidation in Boletus reticuloceps

Class: Lipid metabolism. Proteins placed by automatic annotation (unreviewed entries).

Other members. Genes: JVT61DRAFT_4846 (A0A8I2YM91)
